Exopolysaccharide biosynthesis - Sporosarcina ureilytica
KEGG pathway surl00543
Organism: Sporosarcina ureilytica (Prokaryotes > Bacteria > Bacilli > Sporosarcina)
Projected from a reference pathway through KEGG orthologs, so not all of it need apply to this organism.
Class: Metabolism > Glycan biosynthesis and metabolism

Extracellular polysaccharides or exopolysaccharides (EPS) are diverse macromolecules synthesized by microorganisms and secreted into the surrounding environment. Major parts of biofilms for bacterial communities are formed by exopolysaccharides, such as colonic acid, alginate, Psl polysaccharide, poly-N-acetyl-glucosamine and vibrio polysaccharide. Other examples of EPSs include amylovoran and stewartan in plant-pathogenic bacteria, as well as industrially used xanthan.

## Genes
BI350_14040: undecaprenyl-phosphate alpha-N-acetylglucosaminyl 1-phosphate transferase [K02851; EC 2.7.8.33, 2.7.8.35]
BI350_01995: serine O-acetyltransferase [K00640; EC 2.3.1.30]
